Organism: Arabidopsis lyrata
Source: AlyrataCyc enzyme list, placed on PMN pathways by enzyme name (computationally predicted pathway/genome database)

Reaction steps:
1. prenyl diphosphate <=> 3-methylbut-3-en-1-yl diphosphate (EC 5.3.3.2)
   enzyme: isopentenyl-diphosphate Delta-isomerase, encoded by AL6G27370, AL3G12190, AL2G32650, AL2G40390, AL4G15920
2. prenyl diphosphate + 3-methylbut-3-en-1-yl diphosphate => geranyl diphosphate + diphosphate (EC 2.5.1.1)
   enzyme: geranyl diphosphate synthase, encoded by AL7G46450, AL7G10320, AL7G37540, AL3G51970, AL3G52010, AL3G52000, AL5G18210, AL3G33860, AL3G26880, AL4G30620, AL1G56880, AL4G13820, AL8G11080, AL7G14190
3. geranyl diphosphate + 3-methylbut-3-en-1-yl diphosphate => (2E,6E)-farnesyl diphosphate + diphosphate (EC 2.5.1.10)
   enzyme: farnesyl diphosphate synthase, encoded by AL7G46450, AL7G10320, AL7G37540, AL3G51970, AL3G52010, AL3G52000, AL5G18210, AL3G33860, AL3G26880, AL1G56880, AL4G13820, AL8G11080, AL7G14190
   follows step 1
4. (2E,6E)-farnesyl diphosphate + 3-methylbut-3-en-1-yl diphosphate => geranylgeranyl diphosphate + diphosphate (EC 2.5.1.29)
   enzyme: geranylgeranyl diphosphate synthase, encoded by AL7G46450, AL7G10320, AL7G51010, AL3G51970, AL3G52010, AL3G52000, AL3G33860, AL3G26880, AL2G38910, AL1G56880, AL4G13820, AL7G14190
5. H+ + pyruvate + D-glyceraldehyde 3-phosphate => 1-deoxy-D-xylulose 5-phosphate + CO2 (EC 2.2.1.7)
   enzyme: 1-deoxy-D-xylulose-5-phosphate synthase, encoded by AL6G22020, AL7G39950, AL3G35610
6. 1-deoxy-D-xylulose 5-phosphate + NADPH + H+ => 2-C-methyl-D-erythritol 4-phosphate + NADP+ (EC 1.1.1.267)
   enzyme: 1-deoxy-D-xylulose 5-phosphate reductoisomerase, encoded by AL8G39750
7. H+ + 2-C-methyl-D-erythritol 4-phosphate + CTP => 4-(cytidine 5'-diphospho)-2-C-methyl-D-erythritol + diphosphate (EC 2.7.7.60)
   enzyme: 2-C-methyl-D-erythritol 4-phosphate cytidylyltransferase, encoded by AL5G11770
8. 4-(cytidine 5'-diphospho)-2-C-methyl-D-erythritol + ATP => H+ + 2-phospho-4-(cytidine 5'-diphospho)-2-C-methyl-D-erythritol + ADP (EC 2.7.1.148)
   enzyme: 4-(cytidine 5'-diphospho)-2-C-methyl-D-erythritol kinase, encoded by AL4G20170
9. 2-phospho-4-(cytidine 5'-diphospho)-2-C-methyl-D-erythritol => 2-C-methyl-D-erythritol-2,4-cyclodiphosphate + CMP (EC 4.6.1.12)
   enzyme: 2-C-methyl-D-erythritol 2,4-cyclodiphosphate synthase, encoded by AL2G11140
10. 2-C-methyl-D-erythritol-2,4-cyclodiphosphate + a reduced flavodoxin => (E)-4-hydroxy-3-methylbut-2-en-1-yl diphosphate + an oxidized flavodoxin + H2O + H+ (EC 1.17.7.3)
   no enzyme is linked to this step in the database
11. (E)-4-hydroxy-3-methylbut-2-en-1-yl diphosphate + 2 reduced ferredoxin [iron-sulfur] cluster + 2 H+ => 3-methylbut-3-en-1-yl diphosphate + 2 oxidized ferredoxin [iron-sulfur] cluster + H2O (EC 1.17.7.4)
   enzyme: isopentenyl-diphosphate:NAD(P)+ oxidoreductase, encoded by AL7G16920
12. (E)-4-hydroxy-3-methylbut-2-en-1-yl diphosphate + 2 reduced ferredoxin [iron-sulfur] cluster + 2 H+ => prenyl diphosphate + 2 oxidized ferredoxin [iron-sulfur] cluster + H2O (EC 1.17.7.4)
   enzyme: dimethylallyl-diphosphate:NAD(P)+ oxidoreductase, encoded by AL7G16920
   follows step 10

Genes (29): AL6G27370, AL3G12190, AL2G32650, AL2G40390, AL4G15920, AL7G46450, AL7G10320, AL7G37540, AL3G51970, AL3G52010, AL3G52000, AL5G18210, AL3G33860, AL3G26880, AL4G30620, AL1G56880, AL4G13820, AL8G11080, AL7G14190, AL7G51010, AL2G38910, AL6G22020, AL7G39950, AL3G35610, AL8G39750, AL5G11770, AL4G20170, AL2G11140, AL7G16920

This is the pathway superpathway of geranylgeranyl diphosphate biosynthesis II (via MEP)

Identifier: PWY-5121
Synonyms: GGPP biosynthesis II (plastidic)
Pathway class: Diterpenoid Biosynthesis; Geranylgeranyl Diphosphate Biosynthesis
Sub-pathways: geranylgeranyl diphosphate biosynthesis; trans, trans-farnesyl diphosphate biosynthesis; methylerythritol phosphate pathway I
Evidence in the reference record: computational

Summary (from the reference record of this pathway):
Geranylgeranyl diphosphate (also known as geranylgeranyl pyrophosphate, or GGPP) is a crucial compound involved in the biosynthesis of a number of classes of metabolites and geranylgeranyl diphosphate is also used in posttranslational modifications of proteins (geranylgeranylation) which is important for membrane adhesion as well as the function of some proteins [PMID 11500541, 16183844]. In Arabidopsis, GGPP can be made in the cytosol, via mevalonate (shown in superpathway of geranylgeranyldiphosphate biosynthesis I (via mevalonate)) or in the plastid, via MEP, (depicted in this pathway). The GGPP made in these different locations has different fates. In plants, cytosolic GGPP is mainly used in the geranylgeranylation of proteins [PMID 12427975]. The GGPP synthesized in the plastids is an intermediate in the biosynthesis of essentail compounds such as chlorophylls, carotenoids, tocopherols, plastoquinones, and gibberellins [PMID 12427975], as well as a variety of secondary metabolites. GGPP may be synthesized from (2E,6E)-farnesyl diphosphate either by dedicated enzymes, such as the farnesyltranstransferase of Saccharomyces cerevisiae S288C, or by the action of polyprenyl transferases such as the solanesyl diphosphate synthase from Rhodobacter capsulatus or octaprenyl diphosphate synthase from Escherichia coli K12. It should be noted that the building blocks for (2E,6E)-farnesyl diphosphate are synthesized in different organisms by different pathways. While most eukaryotes and some bacteria use the mevalonate pathway I, most bacteria, as well as green algae utilize the methylerythritol phosphate pathway I (as described in the two superpathways superpathway of geranylgeranyldiphosphate biosynthesis I (via mevalonate) and superpathway of geranylgeranyl diphosphate biosynthesis II (via MEP)).
